S-adenosylmethioninamine biosynthesis in Lentzea fradiae

Class: Amine and polyamine biosynthesis. Proteins placed by automatic annotation (unreviewed entries).

Sub-pathway: S-adenosylmethioninamine from S-adenosyl-L-methionine
Step 1 of 1: adenosylmethionine decarboxylase (EC 4.1.1.50). Genes: speH (SAMN05216553_113183, A0A1G7YAP5)
  S-adenosyl-L-methionine + H(+) = S-adenosyl 3-(methylsulfanyl)propylamine + CO2 [RHEA:15981]
